One subsystem of AGORA2 Enterobacter lignolyticus SCF1, a genome-scale metabolic model of Enterobacter lignolyticus SCF1, version 2.01: 12 reactions and 10 genes.

reaction | equation | compartment | EC | gene rule | PMID
3-methyl-2-oxobutanoate hydroxymethyltransferase | 3-methyl-2-oxobutanoate + H2O + 5,10-Methylenetetrahydrofolate => 2-Dehydropantoate + 5,6,7,8-Tetrahydrofolate | cytosol | 2.1.2.11 | 701347.4.3661.peg | -
2-dehydropantoate 2-reductase | 2-Dehydropantoate + H+ + NADPH => NADP+ + (R)-Pantoate | cytosol | 1.1.1.169 | 701347.4.3449.peg | -
pantothenate synthase | beta-alanine + ATP + (R)-Pantoate => AMP + H+ + (R)-Pantothenate + Diphosphate | cytosol | 6.3.2.1 | 701347.4.3662.peg | -
Pantothenate Kinase | ATP + (R)-Pantothenate => D-4-Phosphopantothenate + ADP + H+ | cytosol | 2.7.1.33 | 701347.4.4263_7.peg | -
Phosphopantothenate-Cysteine Ligase | D-4-Phosphopantothenate + ATP + L-cysteine => N-((R)-4-Phosphopantothenoyl)-L-cysteine + AMP + H+ + Diphosphate | cytosol | 6.3.2.-, 6.3.2.5 | ENTCL_RS00550 | -
Phosphopantothenoylcysteine Decarboxylase | N-((R)-4-Phosphopantothenoyl)-L-cysteine + H+ => CO2 + Pantetheine 4-phosphate | cytosol | 4.1.1.36 | 701347.4.115.peg | -
Phosphopantetheine Adenylyltransferase (Ec 2.7.7.3) | ATP + H+ + Pantetheine 4-phosphate => Dephospho-CoA + Diphosphate | cytosol | - | 701347.4.120_15.peg | -
Dephospho Coenzyme A Kinase | ATP + Dephospho-CoA => ADP + CoA + H+ | cytosol | 2.7.1.24 | 701347.4.3694_12.peg | -
ATP:Pantothenate 4-Phosphotransferase | ATP + pantetheine <=> ADP + H+ + Pantetheine 4-phosphate | cytosol | 2.7.1.33 | 701347.4.4263_7.peg | -
(R)-4-Phosphopantothenate:L-Cysteine Ligase Ec:6.3.2.5 | D-4-Phosphopantothenate + CTP + L-cysteine => N-((R)-4-Phosphopantothenoyl)-L-cysteine + CMP + H+ + Diphosphate | cytosol | 6.3.2.5 | 701347.4.115.peg | -
acyl-carrier protein synthase | apoprotein + CoA => acyl carrier protein + H+ + adenosine 3,5-bismonophosphate(4-) | cytosol | 2.7.8.7 | ENTCL_RS05890 | -
[acyl-carrier-protein] phosphodiesterase | acyl carrier protein + H2O => apoprotein + H+ + Pantetheine 4-phosphate | cytosol | 3.1.4.14 | ENTCL_RS17000 | -

Genes: ENTCL_RS05890, ENTCL_RS17000, 701347.4.3694_12.peg, 701347.4.3449.peg, 701347.4.3661.peg, 701347.4.3662.peg, 701347.4.4263_7.peg, 701347.4.115.peg, ENTCL_RS00550, 701347.4.120_15.peg

Subsystem: CoA synthesis